Organism: Solanum lycopersicum
Source: MapMan bin assignment (PLAZA 5.0)

Genes assigned to this bin (1):
- LOC101263053 (uncharacterized LOC101263053)

MapMan bin: Protein biosynthesis > mRNA quality control > Exon Junction complex (EJC) > peripheral components > component SRm160
Identifier: 17.3.1.2.2
Parent bin: Protein biosynthesis > mRNA quality control > Exon Junction complex (EJC) > peripheral components
